EMBL GEMs Chlamydia felis Fe C 56: Oxidative Phosphorylation
Organism: Chlamydia felis Fe C 56
3 reactions and 1 gene.
The model file names no subsystems; reactions are grouped by the subsystem or pathway that their identifiers have in BiGG, VMH, KEGG or MetaCyc, so a group may be only a fragment of its pathway.

1. Calcium transport via ABC system (CA2abc), EC 3.6.3.8
   ATP [cytosol] + H2O [cytosol] + Calcium [extracellular space] -> ADP [cytosol] + Calcium [cytosol] + H+ [cytosol] + Phosphate [cytosol]

2. Dimethyl sulfoxide reductase (Demethylmenaquinol 8) (DMSOR2e)
   2-Demethylmenaquinol 8 [cytosol] + Dimethyl sulfoxide [extracellular space] -> 2-Demethylmenaquinone 8 [cytosol] + Dimethyl sulfide [extracellular space] + H2O [extracellular space]

3. Thioredoxin reductase (NADPH) (TRDR), EC 1.8.1.9
   H+ + NADPH + Oxidized thioredoxin -> NADP+ + Reduced thioredoxin  (cytosol)
   Genes: WP_011458091.1